Pathway: Biosynthesis of vancomycin group antibiotics - Homoserinibacter sp. YIM 151385
KEGG pathway hom01055
Organism: Homoserinibacter sp. YIM 151385 (Prokaryotes > Bacteria > Actinomycetota > Homoserinibacter)
The steps and any description are KEGG's general ones. This genome's genes are matched to them by orthology.
Only part of this genome's gene assignments is listed here.
Class: Metabolism > Metabolism of terpenoids and polyketides

[Reactions]
  dTDP-glucose => dTDP-4-oxo-6-deoxy-D-glucose. dTDP-glucose <=> dTDP-4-oxo-6-deoxy-D-glucose + H2O (R06513, EC 4.2.1.46). Catalysed by dTDP-glucose 4,6-dehydratase: rfbB (OF852_12680).
